Pathway: Valine, leucine and isoleucine biosynthesis - Arcanobacterium wilhelmae
KEGG pathway awl00290
Organism: Arcanobacterium wilhelmae (Prokaryotes > Bacteria > Actinomycetota > Arcanobacterium)
Projected from a reference pathway through KEGG orthologs, so not all of it need apply to this organism.
Class: Metabolism > Amino acid metabolism

[Reactions]
- 3-Methyl-2-oxobutanoic acid => L-Valine. L-Valine + 2-Oxoglutarate <=> 3-Methyl-2-oxobutanoic acid + L-Glutamate (R01214, EC 2.6.1.42). Catalysed by branched-chain amino acid aminotransferase: P8A24_06370.
- (S)-3-Methyl-2-oxopentanoic acid => L-Isoleucine. L-Isoleucine + 2-Oxoglutarate <=> (S)-3-Methyl-2-oxopentanoic acid + L-Glutamate (R02199, EC 2.6.1.42). Catalysed by branched-chain amino acid aminotransferase: P8A24_06370.
- L-Leucine <=> 4-Methyl-2-oxopentanoate. L-Leucine + 2-Oxoglutarate <=> 4-Methyl-2-oxopentanoate + L-Glutamate (R01090, EC 2.6.1.42). Catalysed by branched-chain amino acid aminotransferase: P8A24_06370.
